Glycerophospholipid metabolism in Aliivibrio sp.
Subsystem of Aliivibrio_sp__A11_bc57__testmultiplegenomes_RAST_fbamodel_SEED_model (TheMEMOLab/SalmonMicrobialGenomeAtlas_SMGA), a genome-scale metabolic model of Aliivibrio sp.. It holds 5 reactions and 5 genes.
The model file names no subsystems; reactions are grouped by the subsystem or pathway that their identifiers have in BiGG, VMH, KEGG or MetaCyc, so a group may be only a fragment of its pathway.

1. sn-Glycero-3-phosphocholine glycerophosphohydrolase (rxn00758_c0), EC 3.1.4.2, 3.1.4.46
   H2O + Glycerophosphocholine -> H+ + Glycerol-3-phosphate + Choline  (cytosol_0)
   Genes: Aliivibrio_sp._A11_bc57__testmultiplegenomes.RAST.CDS.3252

2. sn-Glycerol-3-phosphate:NADP+ 2-oxidoreductase (rxn00612_c0), EC 1.1.1.94
   NADP + Glycerol-3-phosphate <-> NADPH + H+ + Glycerone-phosphate  (cytosol_0)
   Genes: Aliivibrio_sp._A11_bc57__testmultiplegenomes.RAST.CDS.2469

3. sn-Glycerol-3-phosphate:NAD+ 2-oxidoreductase (rxn00611_c0), EC 1.1.1.8, 1.1.1.94
   NAD + Glycerol-3-phosphate <-> NADH + H+ + Glycerone-phosphate  (cytosol_0)
   Genes: Aliivibrio_sp._A11_bc57__testmultiplegenomes.RAST.CDS.2469

4. sn-Glycerol-3-phosphate:(acceptor) 2-oxidoreductase (rxn00616_c0), EC 1.1.5.3, 1.1.99.5
   FAD + H+ + Glycerol-3-phosphate <-> Glycerone-phosphate + FADH2  (cytosol_0)
   Genes: Aliivibrio_sp._A11_bc57__testmultiplegenomes.RAST.CDS.3290 or Aliivibrio_sp._A11_bc57__testmultiplegenomes.RAST.CDS.3289 or Aliivibrio_sp._A11_bc57__testmultiplegenomes.RAST.CDS.3281

5. sn-Glycero-3-phosphoethanolamine glycerophosphohydrolase (rxn01073_c0), EC 3.1.4.2, 3.1.4.46
   H2O + Glycerophosphoethanolamine -> H+ + Glycerol-3-phosphate + Aminoethanol  (cytosol_0)
   Genes: Aliivibrio_sp._A11_bc57__testmultiplegenomes.RAST.CDS.3252